NAD biosynthesis in Spirochaeta africana DSM 8902

Genome GCF_000242595.2 (Spirochaetota); 8 of 9 orthologous groups present.

- NadB, Aspartate oxidase (COG0029; EC 1.4.3.16): SPIAF_RS14045 (WP_014456837.1, 563 aa)
- NadA, Quinolinate synthase (COG0379; EC 2.5.1.72): SPIAF_RS14050 (WP_014456838.1, 345 aa)
- NadC, Nicotinate-nucleotide pyrophosphorylase (COG0157; EC 2.4.2.19): SPIAF_RS14055 (WP_014456839.1, 293 aa)
- PncB, Nicotinate phosphoribosyltransferase (COG1488; EC 6.3.4.21): SPIAF_RS05490 (WP_052318157.1, 468 aa)
- NadD, Nicotinate mononucleotide adenylyltransferase (COG1057; EC 2.7.7.18): SPIAF_RS14950 (WP_014455918.1, 387 aa)
- NadE, NAD+ synthase (COG0171; EC 6.3.1.5): SPIAF_RS13915 (WP_014456811.1, 549 aa)
- NadR, Nicotinamide mononucleotide adenylyltransferase (COG1056; EC 2.7.7.1): SPIAF_RS15225 (WP_014456825.1, 258 aa)
- PncC, Nicotinamide mononucleotide deamidase (COG1546; EC 3.5.1.42): SPIAF_RS09595 (WP_014455972.1, 172 aa)
Not found in this genome: NadR3 (COG3172)
